Serine biosynthesis in Truepera radiovictrix DSM 17093

Genome GCF_000092425.1 (Deinococcota); 2 of 4 orthologous groups present.

- SerA, Phosphoglycerate dehydrogenase (COG0111; EC 1.1.1.95): TRAD_RS00600 (WP_013176637.1, 319 aa), TRAD_RS01545 (WP_013176822.1, 524 aa), TRAD_RS03400 (WP_013177186.1, 315 aa)
- GlyA, Glycine/serine hydroxymethyltransferase (COG0112; EC 2.1.2.1): TRAD_RS00670 (WP_013176652.1, 414 aa)
Not found in this genome: SerC (COG1932), SerB (COG0560)
